Protein modification > glycosylation > N-linked glycosylation > complex N-glycan maturation > class-II glucosidase II heterodimer > subunit alpha
Brassica rapa, MapMan bin assignment (PLAZA 5.0)

Identifier: 18.1.1.6.2.1
Parent bin: Protein modification > glycosylation > N-linked glycosylation > complex N-glycan maturation > class-II glucosidase II heterodimer

Genes assigned to this bin (2):
- BraA09t36492Z
- BraA06t25994Z
